Organism: Eudyptula minor. Proteins placed by automatic annotation (unreviewed entries).

Sub-pathway: CTP from cytidine
Step 1 of 3: uridine/cytidine kinase (EC 2.7.1.48). Genes: UCKL1_1 (FQV19_0016870, A0A8J4K6Y5), Uck2 (FQV19_0005587, A0A8J4N6J8), UCK1 (FQV19_0008361, A0A8J4NN57)
  uridine + ATP = UMP + ADP + H(+) [RHEA:16825]
  cytidine + ATP = CMP + ADP + H(+) [RHEA:24674]
Step 1 of 3: uridine/cytidine kinase (EC 2.7.1.48). Genes: UCKL1_0 (FQV19_0000148, A0A8J4IZE6)
  cytidine + ATP = CMP + ADP + H(+) [RHEA:24674]
  uridine + ATP = UMP + ADP + H(+) [RHEA:16825]

Pathway: CTP biosynthesis via salvage pathway (pyrimidine metabolism) in Eudyptula minor.
